One subsystem of Chlorella Ohadii GEM (fayazsoleymani/c_ohadii_GEM), a genome-scale metabolic model of Chlorella ohadii: 7 reactions and 13 genes.

- ATP + 3-phospho-D-glycerate → 3-phospho-D-glyceroyl phosphate + ADP in the chloroplast. phosphoglycerate kinase;3-phosphoglycerate kinase (EC 2.7.2.3), encoded by KAI7841103.1 or KAI7844575.1. KEGG R01512.
- D-glyceraldehyde 3-phosphate → glycerone phosphate in the cytoplasm. triosephosphate isomerase;D-glyceraldehyde-3-phosphate aldose-ketose-isomerase;triose phosphate isomerase;triose-phosphate isomerase_cytoplasm, encoded by KAI7844483.1 or KAI7844482.1.
- D-glyceraldehyde 3-phosphate → glycerone phosphate in the mitochondrion. triosephosphate isomerase;D-glyceraldehyde-3-phosphate aldose-ketose-isomerase;triose phosphate isomerase;triose-phosphate isomerase_mitochondrion, encoded by KAI7837786.1.
- phosphoenolpyruvate + H2O → 2-phospho-D-glycerate in the cytoplasm. phosphoglycerate enolase;phosphopyruvate hydratase (EC 4.2.1.11), encoded by KAI7836164.1. KEGG R00658.
- 2-phospho-D-glycerate → 3-phospho-D-glycerate in the cytoplasm. 2,3-bisphosphoglycerate-independent phosphoglycerate mutase;2,3-bisphosphoglycerate-dependent phosphoglycerate mutase;cofactor-independent phosphoglycerate mutase (EC 5.4.2.12), encoded by KAI7842857.1 or KAI7837955.1 or KAI7845742.1. KEGG R01518.
- glycerone phosphate → D-glyceraldehyde 3-phosphate in the chloroplast. triosephosphate isomerase;D-glyceraldehyde-3-phosphate aldose-ketose-isomerase;triose phosphate isomerase;triose-phosphate isomerase, encoded by KAI7844483.1 or KAI7844482.1 or KAI7837786.1.
- D-glyceraldehyde 3-phosphate + phosphate + NAD+ → H+ + NADH + 3-phospho-D-glyceroyl phosphate in the chloroplast. glyceraldehyde-3-phosphate dehydrogenase;NAD-dependent glyceraldehyde-3-phosphate dehydrogenase;glyceraldehyde 3-phosphate dehydrogenase;NAD+-dependent glyceraldehyde-3-phosphate dehydrogenase_chloroplast (EC 1.2.1.12), encoded by KAI7835402.1 or KAI7839438.1 or KAI7837751.1 or KAI7835403.1. KEGG R01061.

Genes: KAI7841103.1, KAI7844575.1, KAI7842857.1, KAI7837955.1, KAI7845742.1, KAI7835402.1, KAI7839438.1, KAI7837751.1, KAI7835403.1, KAI7844483.1, KAI7844482.1, KAI7837786.1, KAI7836164.1

Subsystem: glycerol degradation to butanol